Organism: Kalanchoe laxiflora
Source: PlantRegMap
Method: promoter scan with the factor's binding motif, no further support

Genes with the motif in their promoter (136):
Kaladp0042s0355, Kaladp0011s1171, Kaladp0039s0388, Kaladp0024s0896, Kaladp0007s0059, Kaladp0011s0746, Kaladp0674s0153, Kaladp0095s0334, Kaladp0039s0508, Kaladp0040s0513, Kaladp0076s0330, Kaladp0032s0317, Kaladp0016s0078, Kaladp0033s0147, Kaladp0024s0168, Kaladp0011s0432, Kaladp0011s0122, Kaladp0016s0077, Kaladp0019s0122, Kaladp0053s0107, Kaladp0045s0449, Kaladp0022s0048, Kaladp0066s0030, Kaladp0036s0239, Kaladp0032s0089,
Kaladp0578s0002, Kaladp0022s0203, Kaladp0011s0102, Kaladp0515s0096, Kaladp0048s0935, Kaladp0047s0053, Kaladp0071s0214, Kaladp0016s0173, Kaladp0177s0001, Kaladp0060s0456, Kaladp0911s0004, Kaladp0040s0419, Kaladp0034s0081, Kaladp0016s0328, Kaladp0081s0390, Kaladp0050s0216, Kaladp0095s0162, Kaladp0024s0349, Kaladp0053s0454, Kaladp0056s0136, Kaladp0039s0595, Kaladp0072s0056, Kaladp0101s0212, Kaladp0067s0246, Kaladp0054s0027,
Kaladp0015s0045, Kaladp0039s0038, Kaladp0878s0009, Kaladp0008s0002, Kaladp0058s0233, Kaladp0082s0085, Kaladp0024s0793, Kaladp0040s0714, Kaladp0076s0370, Kaladp0003s0150, Kaladp0059s0164, Kaladp0490s0011, Kaladp0045s0450, Kaladp0550s0055, Kaladp0016s0071, Kaladp0076s0047, Kaladp0095s0733, Kaladp0023s0008, Kaladp0059s0285, Kaladp0040s0643, Kaladp0096s0056, Kaladp1036s0004, Kaladp0081s0267, Kaladp0020s0174, Kaladp0053s0253,
Kaladp0048s0329, Kaladp0096s0157, Kaladp1192s0002, Kaladp0082s0094, Kaladp0101s0075, Kaladp0048s0972, Kaladp0050s0206, Kaladp0068s0332, Kaladp0568s0001, Kaladp0050s0076, Kaladp0045s0424, Kaladp0011s0738, Kaladp0588s0003, Kaladp0131s0001, Kaladp0060s0127, Kaladp0053s0017, Kaladp1008s0002, Kaladp0011s0290, Kaladp0023s0049, Kaladp0020s0164, Kaladp0011s1213, Kaladp0011s0742, Kaladp0068s0128, Kaladp0423s0003, Kaladp0008s0214,
Kaladp0060s0221, Kaladp0044s0056, Kaladp0015s0155, Kaladp0024s0465, Kaladp0045s0459, Kaladp0060s0194, Kaladp0048s0069, Kaladp0496s0008, Kaladp0024s0057, Kaladp0058s0316, Kaladp0058s0588, Kaladp0059s0258, Kaladp0060s0380, Kaladp0045s0402, Kaladp0008s0207, Kaladp0058s0263, Kaladp0011s1041, Kaladp0266s0001, Kaladp0060s0104, Kaladp0058s0234, Kaladp0039s0704, Kaladp0059s0198, Kaladp0015s0104, Kaladp0039s0581, Kaladp0024s0411,
Kaladp0055s0304, Kaladp0015s0118, Kaladp0488s0008, Kaladp0022s0077, Kaladp0048s0664, Kaladp0048s0665, Kaladp0045s0293, Kaladp0051s0084, Kaladp0427s0039, Kaladp0040s0473, Kaladp0011s0743

Regulon: Kaladp0012s0014 targets
